Glycerophospholipid metabolism - Rahnella sikkimica
KEGG pathway rox00564
Organism: Rahnella sikkimica (Prokaryotes > Bacteria > Enterobacteria > Rahnella)
The steps and any description are KEGG's general ones. This genome's genes are matched to them by orthology.
Class: Metabolism > Lipid metabolism

## Phosphatidylethanolamine (PE) biosynthesis, PA => PS => PE (module M00093, complete in this genome)
(1) Phosphatidate => CDP-diacylglycerol. CTP + Phosphatidate <=> Diphosphate + CDP-diacylglycerol (R01799, EC 2.7.7.41). Catalysed by phosphatidate cytidylyltransferase: BV494_10085, BV494_21300.
(2) CDP-diacylglycerol => Phosphatidylserine. CDP-diacylglycerol + L-Serine <=> CMP + Phosphatidylserine (R01800, EC 2.7.8.8). Catalysed by CDP-diacylglycerol---serine O-phosphatidyltransferase: pssA (BV494_20595); CDP-diacylglycerol---serine O-phosphatidyltransferase: BV494_24725.
(3) Phosphatidylserine => Phosphatidylethanolamine. Phosphatidylserine <=> Phosphatidylethanolamine + CO2 (R02055, EC 4.1.1.65). Catalysed by phosphatidylserine decarboxylase: BV494_14665.

## Further reactions
  1,2-Diacyl-sn-glycerol => Phosphatidate. ATP + 1,2-Diacyl-sn-glycerol <=> ADP + Phosphatidate (R02240, EC 2.7.1.107). Catalysed by diacylglycerol kinase (ATP): BV494_18570.
  Phosphatidylcholine => 1-Acyl-sn-glycero-3-phosphocholine. Phosphatidylcholine + H2O <=> 1-Acyl-sn-glycero-3-phosphocholine + Fatty acid (R01315, EC 3.1.1.4). Catalysed by phospholipase A1/A2: BV494_17885.
  Phosphatidylcholine => 2-Acyl-sn-glycero-3-phosphocholine. Phosphatidylcholine + H2O <=> 2-Acyl-sn-glycero-3-phosphocholine + Fatty acid (R01316, EC 3.1.1.32). Catalysed by phospholipase A1/A2: BV494_17885.
  sn-Glycero-3-phosphocholine => sn-Glycerol 3-phosphate + Choline. sn-Glycero-3-phosphocholine + H2O <=> Choline + sn-Glycerol 3-phosphate (R01030, EC 3.1.4.46). Catalysed by glycerophosphoryl diester phosphodiesterase: BV494_18045.
  sn-Glycerol 3-phosphate <=> Glycerone phosphate. sn-Glycerol 3-phosphate + NAD+ <=> Glycerone phosphate + NADH + H+ (R00842, EC 1.1.1.94). Catalysed by glycerol-3-phosphate dehydrogenase (NAD(P)+): BV494_17345.
  1-Acyl-sn-glycerol 3-phosphate => Phosphatidate. Phosphatidate + CoA <=> 1-Acyl-sn-glycerol 3-phosphate + Acyl-CoA (R02241, EC 2.3.1.51). Catalysed by 1-acyl-sn-glycerol-3-phosphate acyltransferase: BV494_20065.
  sn-Glycerol 3-phosphate <=> Glycerone phosphate. sn-Glycerol 3-phosphate + NADP+ <=> Glycerone phosphate + NADPH + H+ (R00844, EC 1.1.1.94). Catalysed by glycerol-3-phosphate dehydrogenase (NAD(P)+): BV494_17345.
  sn-Glycerol 3-phosphate <=> Glycerone phosphate. sn-Glycerol 3-phosphate + FAD <=> Glycerone phosphate + FADH2 (R00848, EC 1.1.5.3). Catalysed by glycerol-3-phosphate dehydrogenase: BV494_15655.
  sn-Glycerol 3-phosphate => 1-Acyl-sn-glycerol 3-phosphate. sn-Glycerol 3-phosphate + Acyl-CoA <=> 1-Acyl-sn-glycerol 3-phosphate + CoA (R00851, EC 2.3.1.15). Catalysed by glycerol-3-phosphate O-acyltransferase: BV494_18565.
  sn-Glycerol 3-phosphate => 1-Acyl-sn-glycerol 3-phosphate. Acyl phosphate + sn-Glycerol 3-phosphate <=> 1-Acyl-sn-glycerol 3-phosphate + Orthophosphate (R12241, EC 2.3.1.275). Catalysed by acyl phosphate:glycerol-3-phosphate acyltransferase: BV494_19945.
  Phosphatidylserine => 2-Acyl-sn-glycero-3-phosphoserine. Phosphatidylserine + H2O <=> 2-Acyl-sn-glycero-3-phosphoserine + Fatty acid (R04034, EC 3.1.1.32). Catalysed by phospholipase A1/A2: BV494_17885.
  Ethanolamine <=> Acetaldehyde. Ethanolamine <=> Acetaldehyde + Ammonia (R00749, EC 4.3.1.7). Catalysed by ethanolamine ammonia-lyase large subunit: BV494_00845; ethanolamine ammonia-lyase small subunit: BV494_00850.
  Phosphatidylethanolamine => 1-Acyl-sn-glycero-3-phosphoethanolamine. Phosphatidylethanolamine + H2O <=> 1-Acyl-sn-glycero-3-phosphoethanolamine + Fatty acid (R02053, EC 3.1.1.4). Catalysed by phospholipase A1/A2: BV494_17885.
  sn-Glycero-3-phosphoethanolamine => Ethanolamine + sn-Glycerol 3-phosphate. sn-Glycero-3-phosphoethanolamine + H2O <=> Ethanolamine + sn-Glycerol 3-phosphate (R01470, EC 3.1.4.46). Catalysed by glycerophosphoryl diester phosphodiesterase: BV494_18045.
  Phosphatidylethanolamine => 2-Acyl-sn-glycero-3-phosphoethanolamine. Phosphatidylethanolamine + H2O <=> 2-Acyl-sn-glycero-3-phosphoethanolamine + Fatty acid (R02054, EC 3.1.1.32). Catalysed by phospholipase A1/A2: BV494_17885.
  2-Acyl-sn-glycero-3-phosphoethanolamine => Phosphatidylethanolamine. Acyl-[acyl-carrier protein] + 2-Acyl-sn-glycero-3-phosphoethanolamine <=> Acyl-carrier protein + Phosphatidylethanolamine (R04864, EC 2.3.1.40). Catalysed by acyl-[acyl-carrier-protein]-phospholipid O-acyltransferase / long-chain-fatty-acid--[acyl-carrier-protein] ligase: BV494_21070.
  CDP-diacylglycerol => Phosphatidate. CDP-diacylglycerol + H2O <=> CMP + Phosphatidate (R01797, EC 3.6.1.26). Catalysed by CDP-diacylglycerol pyrophosphatase: BV494_16155.
  CDP-diacylglycerol => Phosphatidylglycerophosphate. CDP-diacylglycerol + sn-Glycerol 3-phosphate <=> CMP + Phosphatidylglycerophosphate (R01801, EC 2.7.8.5). Catalysed by CDP-diacylglycerol---glycerol-3-phosphate 3-phosphatidyltransferase: BV494_09960.
  Phosphatidylglycerophosphate => Phosphatidylglycerol. Phosphatidylglycerophosphate + H2O <=> Phosphatidylglycerol + Orthophosphate (R02029, EC 3.1.3.27). Catalysed by phosphatidylglycerophosphatase A: BV494_11965; phosphatidylglycerophosphatase B: BV494_03830; phosphatidylglycerophosphatase C: BV494_12185.
  Phosphatidylglycerol => Cardiolipin. 2 Phosphatidylglycerol <=> Cardiolipin + Glycerol (R07390, EC 2.7.8.-). Catalysed by cardiolipin synthase A/B: BV494_03670.

## Other genes on the map
  BV494_17920: lysophospholipase [K01048; EC 3.1.1.5]

## Modules complete in this genome
  Phosphatidylethanolamine (PE) biosynthesis, PA => PS => PE (M00093)
